# Secondary metabolism > terpenoids > isoprenyl diphosphate biosynthesis > geranyl diphosphate synthase complex > regulatory subunit SSU/IDS12

Organism: Brassica napus
Source: MapMan bin assignment (PLAZA 5.0)

Genes assigned to this bin (2):
- A01p00030
- C01p00070

Identifier: 9.1.3.1.2
Parent bin: Secondary metabolism > terpenoids > isoprenyl diphosphate biosynthesis > geranyl diphosphate synthase complex
